Chromatin organisation > post-translational histone modification > histone acetylation > NuA4 histone acetyltransferase complex > Piccolo module > acetyltransferase component HAM
Glycine max, MapMan bin assignment (MapMan store resource 533)

Identifier: 12.3.2.1.1.3
Parent bin: Chromatin organisation > post-translational histone modification > histone acetylation > NuA4 histone acetyltransferase complex > Piccolo module

Genes assigned to this bin (2):
- LOC100819116 (histone acetyltransferase of the MYST family 1)
- LOC100819168 (histone acetyltransferase of the MYST family 1)
